Pyrimidine catabolism in Staphylococcus aureus subsp aureus MSHR1132
Subsystem of AGORA2 Staphylococcus aureus subsp aureus MSHR1132, a genome-scale metabolic model of Staphylococcus aureus subsp aureus MSHR1132, version 2.01. It holds 10 reactions and 4 genes.

1. DCMP Deaminase, EC 3.5.4.12
   dCMP + H2O + H+ <-> dUMP + Ammonium  (cytosol)
   Genes: SAMSHR1132_RS07475

2. 5-Nucleotidase (dUMP), EC 3.1.3.5, 3.1.3.89
   dUMP + H2O -> Deoxyuridine + phosphate  (cytosol)
   Genes: adsA [SAMSHR1132_RS00125]

3. 5-Nucleotidase (UMP), EC 3.1.3.5
   H2O + UMP -> phosphate + Uridine  (cytosol)
   Genes: adsA [SAMSHR1132_RS00125]

4. Pyrimidine-Nucleoside Phosphorylase (Uracil), EC 2.4.2.2, 2.4.2.3
   phosphate + Uridine <-> alpha-D-Ribose 1-phosphate + uracil  (cytosol)
   Genes: SAMSHR1132_RS10420

5. pyrimidine nucleoside phosphorylase cytosine, EC 2.4.2.2
   cytosine + alpha-D-Ribose 1-phosphate <-> Cytidine + phosphate  (cytosol)
   Genes: SAMSHR1132_RS10420

6. Cytidine Deaminase, EC 3.5.4.5
   Cytidine + H2O + H+ -> Ammonium + Uridine  (cytosol)
   Genes: cdd [SAMSHR1132_RS07375]

7. 5-Nucleotidase (dCMP), EC 3.1.3.5, 3.1.3.89
   dCMP + H2O -> Deoxycytidine + phosphate  (cytosol)
   Genes: adsA [SAMSHR1132_RS00125]

8. Deoxycytidine Deaminase, EC 3.5.4.5
   Deoxycytidine + H2O + H+ -> Deoxyuridine + Ammonium  (cytosol)
   Genes: cdd [SAMSHR1132_RS07375]

9. 5-Nucleotidase (CMP), EC 3.1.3.5, 3.1.3.91
   CMP + H2O -> Cytidine + phosphate  (cytosol)
   Genes: adsA [SAMSHR1132_RS00125]

10. 5-Nucleotidase (dTMP), EC 3.1.3.35, 3.1.3.5, 3.1.3.89
   dTMP + H2O -> phosphate + Thymidine  (cytosol)
   Genes: adsA [SAMSHR1132_RS00125]